Organism: Synechococcus sp. PCC 11901
Source: CyanoCyc_PCC11901 (gene list; steps from MetaCyc) (computationally predicted pathway/genome database)
The source copy stores no step order; order and directions below are inferred from shared metabolites.

Reaction steps:
1. (7,8-dihydropterin-6-yl)methyl diphosphate + 4-aminobenzoate => 7,8-dihydropteroate + diphosphate (EC 2.5.1.15)
2. 7,8-dihydropteroate + FADH2 => tetrahydropteroate + FAD + H+ (EC 1.5.8.-)
3. L-glutamate + tetrahydropteroate + ATP => 5,6,7,8-tetrahydrofolate + phosphate + ADP + H+ (EC 6.3.2.12)

Genes (2): FEK30_RS10655, FEK30_RS06085

Pathway name: tetrahydrofolate biosynthesis II

Identifier: PWY2DNV-11
Synonyms: folic acid biosynthesis II; folate biosynthesis II; THF biosynthesis II
Pathway class: Folate Biosynthesis
Expected taxonomic range: Bacteria; Archaea
Key reactions: RXN-8850
